Amino sugar and nucleotide sugar metabolism - Pectobacterium punjabense
KEGG pathway ppuj00520
Organism: Pectobacterium punjabense (Prokaryotes > Bacteria > Enterobacteria > Pectobacterium)
Derived from the reference map by orthology, which does not show that the pathway is active here.
Class: Metabolism > Glycan biosynthesis and metabolism

UDP-MurNAc biosynthesis, Fru-6P => UDP-MurNAc (module M00995, complete in this genome)
1. D-Fructose 6-phosphate => D-Glucosamine 6-phosphate. L-Glutamine + D-Fructose 6-phosphate <=> L-Glutamate + D-Glucosamine 6-phosphate (R00768, EC 2.6.1.16). Catalysed by glutamine---fructose-6-phosphate transaminase (isomerizing): glmS (E2566_21660).
2. D-Glucosamine 6-phosphate <=> alpha-D-Glucosamine 1-phosphate. alpha-D-Glucosamine 1-phosphate <=> D-Glucosamine 6-phosphate (R02060, EC 5.4.2.10). Catalysed by phosphoglucosamine mutase: glmM (E2566_03425).
3. alpha-D-Glucosamine 1-phosphate => N-Acetyl-alpha-D-glucosamine 1-phosphate. Acetyl-CoA + alpha-D-Glucosamine 1-phosphate <=> CoA + N-Acetyl-alpha-D-glucosamine 1-phosphate (R05332, EC 2.3.1.157). Catalysed by bifunctional UDP-N-acetylglucosamine pyrophosphorylase / glucosamine-1-phosphate N-acetyltransferase: glmU (E2566_21655).
4. N-Acetyl-alpha-D-glucosamine 1-phosphate => UDP-N-acetyl-alpha-D-glucosamine. UTP + N-Acetyl-alpha-D-glucosamine 1-phosphate <=> Diphosphate + UDP-N-acetyl-alpha-D-glucosamine (R00416, EC 2.7.7.23). Catalysed by bifunctional UDP-N-acetylglucosamine pyrophosphorylase / glucosamine-1-phosphate N-acetyltransferase: glmU.
5. UDP-N-acetyl-alpha-D-glucosamine => UDP-N-acetyl-3-(1-carboxyvinyl)-D-glucosamine. Phosphoenolpyruvate + UDP-N-acetyl-alpha-D-glucosamine <=> UDP-N-acetyl-3-(1-carboxyvinyl)-D-glucosamine + Orthophosphate (R00660, EC 2.5.1.7). Catalysed by UDP-N-acetylglucosamine 1-carboxyvinyltransferase: murA (E2566_01720).
6. UDP-N-acetyl-3-(1-carboxyvinyl)-D-glucosamine => UDP-N-acetylmuramate. UDP-N-acetylmuramate + NAD+ <=> UDP-N-acetyl-3-(1-carboxyvinyl)-D-glucosamine + NADH + H+ (R03191, EC 1.3.1.98). Catalysed by UDP-N-acetylmuramate dehydrogenase: murB (E2566_01185). Alternatively: UDP-N-acetylmuramate + NADP+ <=> UDP-N-acetyl-3-(1-carboxyvinyl)-D-glucosamine + NADPH + H+ (R03192, EC 1.3.1.98). Catalysed by UDP-N-acetylmuramate dehydrogenase: murB.

UDP-Glc biosynthesis, Glc => UDP-Glc (module M00549, complete in this genome)
1. alpha-D-Glucose => alpha-D-Glucose 6-phosphate. ATP + alpha-D-Glucose <=> ADP + alpha-D-Glucose 6-phosphate (R01786, EC 2.7.1.2). Catalysed by glucokinase: E2566_07095.
2. alpha-D-Glucose 6-phosphate <=> D-Glucose 1-phosphate. D-Glucose 1-phosphate <=> alpha-D-Glucose 6-phosphate (R00959, EC 5.4.2.2). Catalysed by phosphoglucomutase: E2566_06750.
3. D-Glucose 1-phosphate <=> UDP-glucose. UTP + D-Glucose 1-phosphate <=> Diphosphate + UDP-glucose (R00289, EC 2.7.7.9). Catalysed by UTP--glucose-1-phosphate uridylyltransferase: E2566_07255, galU (E2566_10570).

UDP-Gal biosynthesis, Gal => UDP-Gal (module M00554, complete in this genome)
1. alpha-D-Galactose => alpha-D-Galactose 1-phosphate. ATP + alpha-D-Galactose <=> ADP + alpha-D-Galactose 1-phosphate (R01092, EC 2.7.1.6). Catalysed by galactokinase: galK (E2566_15270).
2. alpha-D-Galactose 1-phosphate <=> UDP-alpha-D-galactose. UDP-glucose + alpha-D-Galactose 1-phosphate <=> D-Glucose 1-phosphate + UDP-alpha-D-galactose (R00955, EC 2.7.7.12). Catalysed by UDPglucose--hexose-1-phosphate uridylyltransferase: galT (E2566_15275).

Further reactions
* 1,6-Anhydro-N-acetyl-beta-muramate => N-Acetylmuramic acid 6-phosphate. ATP + 1,6-Anhydro-N-acetyl-beta-muramate + H2O <=> ADP + N-Acetylmuramic acid 6-phosphate (R12755, EC 2.7.1.170). Catalysed by anhydro-N-acetylmuramic acid kinase: anmK (E2566_12335).
* UDP-glucose => UDP-glucuronate. UDP-glucose + H2O + 2 NAD+ <=> UDP-glucuronate + 2 NADH + 2 H+ (R00286, EC 1.1.1.22). Catalysed by UDPglucose 6-dehydrogenase: E2566_15120.
* N-Acetyl-D-glucosamine => N-Acetyl-D-glucosamine 6-phosphate. ATP + N-Acetyl-D-glucosamine <=> ADP + N-Acetyl-D-glucosamine 6-phosphate (R01201, EC 2.7.1.59). Catalysed by N-acetylglucosamine kinase: nagK (E2566_12860).
* D-Fructose 6-phosphate <=> D-Mannose 6-phosphate. D-Mannose 6-phosphate <=> D-Fructose 6-phosphate (R00772, EC 5.3.1.8). Catalysed by mannose-6-phosphate isomerase: manA (E2566_10865).
* UDP-glucose <=> UDP-alpha-D-galactose (R00291, EC 5.1.3.2). Catalysed by UDP-glucose 4-epimerase: galE (E2566_07035).
* D-Glucosamine 6-phosphate => D-Fructose 6-phosphate. D-Glucosamine 6-phosphate + H2O <=> D-Fructose 6-phosphate + Ammonia (R00765, EC 3.5.99.6). Catalysed by glucosamine-6-phosphate deaminase: nagB (E2566_06705).
* UDP-N-acetyl-alpha-D-glucosamine <=> UDP-N-acetyl-D-mannosamine (R00420, EC 5.1.3.14). Catalysed by UDP-N-acetylglucosamine 2-epimerase (non-hydrolysing): E2566_20385.
* N-Acetyl-D-glucosamine 6-phosphate => D-Glucosamine 6-phosphate. N-Acetyl-D-glucosamine 6-phosphate + H2O <=> D-Glucosamine 6-phosphate + Acetate (R02059, EC 3.5.1.25). Catalysed by N-acetylglucosamine-6-phosphate deacetylase: nagA (E2566_06700).
* N-Acetyl-D-glucosamine => N-Acetyl-D-glucosamine 6-phosphate. Protein N(pi)-phospho-L-histidine + N-Acetyl-D-glucosamine <=> Protein histidine + N-Acetyl-D-glucosamine 6-phosphate (R05199, EC 2.7.1.193). Catalysed by sugar PTS system EIIA component: E2566_04270; N-acetylglucosamine PTS system EIICBA or EIICB component: E2566_06710.
* D-Glucosamine => D-Glucosamine 6-phosphate. ATP + D-Glucosamine <=> ADP + D-Glucosamine 6-phosphate (R01961, EC 2.7.1.8). Catalysed by glucosamine kinase: E2566_17740, E2566_17745.
* Chitobiose => N-Acetyl-D-glucosamine. Chitobiose + H2O <=> 2 N-Acetyl-D-glucosamine (R00022, EC 3.2.1.52). Catalysed by beta-N-acetylhexosaminidase: nagZ (E2566_12925).
* N-Acetylmuramic acid 6-phosphate <=> N-Acetyl-D-glucosamine 6-phosphate. (R)-Lactate + N-Acetyl-D-glucosamine 6-phosphate <=> N-Acetylmuramic acid 6-phosphate + H2O (R08555, EC 4.2.1.126). Catalysed by N-acetylmuramic acid 6-phosphate etherase: murQ (E2566_15130).
* N-Acetylmuramate => N-Acetylmuramic acid 6-phosphate. N-Acetylmuramate + Protein N(pi)-phospho-L-histidine <=> N-Acetylmuramic acid 6-phosphate + Protein histidine (R08559, EC 2.7.1.192). Catalysed by sugar PTS system EIIA component: E2566_04270; N-acetylmuramic acid PTS system EIICB component: murP (E2566_15135).
* alpha-D-Glucose 6-phosphate <=> beta-D-Fructose 6-phosphate (R02740, EC 5.3.1.9). Catalysed by glucose-6-phosphate isomerase: E2566_19110.
* alpha-D-Glucose 6-phosphate <=> D-Fructose 6-phosphate (R13199, EC 5.3.1.9). Catalysed by glucose-6-phosphate isomerase: E2566_19110.
* D-Glucose 1-phosphate <=> ADP-glucose. ATP + D-Glucose 1-phosphate <=> Diphosphate + ADP-glucose (R00948, EC 2.7.7.27). Catalysed by glucose-1-phosphate adenylyltransferase: glgC (E2566_20030).
* D-Glucose 1-phosphate <=> CDP-glucose. CTP + D-Glucose 1-phosphate <=> Diphosphate + CDP-glucose (R00956, EC 2.7.7.33). Catalysed by glucose-1-phosphate cytidylyltransferase: rfbF (E2566_13330).
* D-Glucose 1-phosphate => dTDP-glucose. dTTP + D-Glucose 1-phosphate <=> Diphosphate + dTDP-glucose (R02328, EC 2.7.7.24). Catalysed by glucose-1-phosphate thymidylyltransferase: E2566_07250.
* 1,4-beta-D-Xylan => D-Xylose. D-Xylose + 1,4-beta-D-Xylan <=> 1,4-beta-D-Xylan + H2O (R01433, EC 3.2.1.37). Catalysed by xylan 1,4-beta-xylosidase: E2566_11355, E2566_18315.
* D-Mannose => D-Mannose 6-phosphate. Protein N(pi)-phospho-L-histidine + D-Mannose <=> Protein histidine + D-Mannose 6-phosphate (R02630, EC 2.7.1.191). Catalysed by mannose PTS system EIIAB component: manX (E2566_10295); mannose PTS system EIIC component: E2566_10290; mannose PTS system EIID component: E2566_10285.
* D-Fructose => D-Fructose 6-phosphate. ATP + D-Fructose <=> ADP + D-Fructose 6-phosphate (R00760, EC 2.7.1.4). Catalysed by fructokinase: E2566_02060, E2566_05710.
* D-Glucose => alpha-D-Glucose 6-phosphate. Protein N(pi)-phospho-L-histidine + D-Glucose <=> Protein histidine + alpha-D-Glucose 6-phosphate (R02738, EC 2.7.1.199). Catalysed by sugar PTS system EIIA component: E2566_04270; glucose PTS system EIICB or EIICBA component: ptsG (E2566_12960).

Modules complete in this genome
* UDP-Glc biosynthesis, Glc => UDP-Glc (M00549)
* UDP-Gal biosynthesis, Gal => UDP-Gal (M00554)
* UDP-GlcNAc biosynthesis, prokaryotes, Fru-6P => UDP-GlcNAc (M00909)
* UDP-MurNAc biosynthesis, Fru-6P => UDP-MurNAc (M00995)
